A KEGG organism pathway
Organism: Poeciliopsis prolifica (blackstripe livebearer) (Eukaryotes > Animals > Fishes > other Teleostei)
The steps and any description are KEGG's general ones. This genome's genes are matched to them by orthology.

[Reactions]
cis-4-Hydroxy-D-proline => 1-Pyrroline-4-hydroxy-2-carboxylate. cis-4-Hydroxy-D-proline + Oxygen <=> 1-Pyrroline-4-hydroxy-2-carboxylate + Hydrogen peroxide (R04221, EC 1.4.3.3). Catalysed by D-amino-acid oxidase: 129372024.
D-Ornithine => 5-Amino-2-oxopentanoic acid. D-Ornithine + H2O + Oxygen <=> 5-Amino-2-oxopentanoic acid + Ammonia + Hydrogen peroxide (R02457, EC 1.4.3.3). Catalysed by D-amino-acid oxidase: 129372024.
D-Arginine => 5-Guanidino-2-oxopentanoate. D-Arginine + H2O + Oxygen <=> 5-Guanidino-2-oxopentanoate + Ammonia + Hydrogen peroxide (R02923, EC 1.4.3.3). Catalysed by D-amino-acid oxidase: 129372024.
D-Aspartate => Oxaloacetate. D-Aspartate + H2O + Oxygen <=> Oxaloacetate + Ammonia + Hydrogen peroxide (R00359, EC 1.4.3.1). Catalysed by D-aspartate oxidase: ddo (129365246).
D-Glutamine => D-Glutamate. D-Glutamine + H2O <=> D-Glutamate + Ammonia (R01579, EC 3.5.1.2). Catalysed by glutaminase: glsa (129353482), gls2b (129358433), 129370258.
D-Glutamate => 5-Oxo-D-proline. D-Glutamate <=> 5-Oxo-D-proline + H2O (R01583, EC 4.2.1.48). Catalysed by D-glutamate cyclase: dglucy (129374892).
D-Serine <=> Pyruvate. D-Serine <=> Pyruvate + Ammonia (R00221, EC 4.3.1.18). Catalysed by D-serine ammonia-lyase: zgc:162816 (129361766).
D-Proline => 1-Pyrroline-2-carboxylate. D-Proline + Oxygen <=> 1-Pyrroline-2-carboxylate + Hydrogen peroxide (R02894, EC 1.4.3.3). Catalysed by D-amino-acid oxidase: 129372024.

Name of this pathway: D-Amino acid metabolism - Poeciliopsis prolifica (blackstripe livebearer)
KEGG pathway pprl00470
Class: Metabolism > Metabolism of other amino acids
